Pathway: Steroid biosynthesis - Psittacula echo (Mauritius parakeet)
KEGG pathway pech00100
Organism: Psittacula echo (Mauritius parakeet) (Eukaryotes > Animals > Birds > Psittaciformes)
Projected from a reference pathway through KEGG orthologs, so not all of it need apply to this organism.
Only part of this genome's gene assignments is listed here.
Class: Metabolism > Lipid metabolism

## Reactions
* 4,4-Dimethyl-5alpha-cholesta-8,14,24-trien-3beta-ol => 14-Demethyllanosterol. 14-Demethyllanosterol + NADP+ <=> 4,4-Dimethyl-5alpha-cholesta-8,14,24-trien-3beta-ol + NADPH + H+ (R05639, EC 1.3.1.70). Catalysed by Delta14-sterol reductase (lamin-B receptor): LBR (308220393).
* 14-Demethyllanosterol => 4alpha-Methylzymosterol-4-carboxylate. 14-Demethyllanosterol + 6 Ferrocytochrome b5 + 3 Oxygen + 6 H+ <=> 4alpha-Methylzymosterol-4-carboxylate + 6 Ferricytochrome b5 + 4 H2O (R07509, EC 1.14.18.9). Catalysed by methylsterol monooxygenase: MSMO1 (308226980).
* 4alpha-Methylzymosterol => 4alpha-Carboxy-5alpha-cholesta-8,24-dien-3beta-ol. 4alpha-Methylzymosterol + 6 Ferrocytochrome b5 + 3 Oxygen + 6 H+ <=> 4alpha-Carboxy-5alpha-cholesta-8,24-dien-3beta-ol + 6 Ferricytochrome b5 + 4 H2O (R12403, EC 1.14.18.9). Catalysed by methylsterol monooxygenase: MSMO1.
* Cholesterol ester => Cholesterol. Cholesterol ester + H2O <=> Cholesterol + Fatty acid (R01462, EC 3.1.1.13). Catalysed by lysosomal acid lipase/cholesteryl ester hydrolase: LIPA (308222730).
